# Biosynthesis of various plant secondary metabolites - Dermabacter vaginalis
KEGG pathway dva00999
Organism: Dermabacter vaginalis (Prokaryotes > Bacteria > Actinomycetota > Dermabacter)
The steps and any description are KEGG's general ones. This genome's genes are matched to them by orthology.
Only part of this genome's gene assignments is listed here.
Class: Metabolism > Biosynthesis of other secondary metabolites

## Reactions
- L-Methionine => S-Adenosyl-L-methionine. Orthophosphate + Diphosphate + S-Adenosyl-L-methionine <=> ATP + L-Methionine + H2O (R00177, EC 2.5.1.6). Catalysed by S-adenosylmethionine synthetase: DAD186_11710.
- cis-beta-D-Glucosyl-2-hydroxycinnamate => cis-2-Hydroxycinnamate. cis-beta-D-Glucosyl-2-hydroxycinnamate + H2O <=> cis-2-Hydroxycinnamate + D-Glucose (R04998, EC 3.2.1.21). Catalysed by beta-glucosidase: DAD186_17810.
